L-methionine biosynthesis via de novo pathway in Lysobacter arseniciresistens ZS79

Class: Amino-acid biosynthesis. Proteins placed by automatic annotation (unreviewed entries).

Sub-pathway: L-homoserine from L-aspartate
Step 2 of 3: aspartate-semialdehyde dehydrogenase (EC 1.2.1.11). Genes: asd (N799_10105, A0A0A0F1Z3)
  L-aspartate 4-semialdehyde + phosphate + NADP(+) = 4-phospho-L-aspartate + NADPH + H(+) [RHEA:24284]
Step 3 of 3: homoserine dehydrogenase (EC 1.1.1.3). Genes: N799_08380 (A0A0A0F4L2)
  L-homoserine + NAD(+) = L-aspartate 4-semialdehyde + NADH + H(+) [RHEA:15757]
  L-homoserine + NADP(+) = L-aspartate 4-semialdehyde + NADPH + H(+) [RHEA:15761]

Sub-pathway: L-methionine from L-homocysteine (MetH route)
Step 1 of 1: methionine synthase (EC 2.1.1.13). Genes: N799_10680 (A0A0A0F394)
  (6S)-5-methyl-5,6,7,8-tetrahydrofolate + L-homocysteine = (6S)-5,6,7,8-tetrahydrofolate + L-methionine [RHEA:11172]

Not placed at a step:
Other members. Genes: N799_01670 (A0A0A0F177)
